Purine metabolism - Atlantibacter subterraneus
KEGG pathway asub00230
Organism: Atlantibacter subterraneus (Prokaryotes > Bacteria > Enterobacteria > Atlantibacter)
Derived from the reference map by orthology, which does not show that the pathway is active here.
Class: Metabolism > Nucleotide metabolism

[De novo purine biosynthesis, PRPP + glutamine => IMP (module M00048, complete in this genome)]
1) 5-Phospho-alpha-D-ribose 1-diphosphate + L-Glutamine => 5-Phosphoribosylamine. 5-Phosphoribosylamine + Diphosphate + L-Glutamate <=> L-Glutamine + 5-Phospho-alpha-D-ribose 1-diphosphate + H2O (R01072, EC 2.4.2.14). Catalysed by amidophosphoribosyltransferase: purF (NLZ15_15495).
2) 5-Phosphoribosylamine => 5'-Phosphoribosylglycinamide. ATP + 5-Phosphoribosylamine + Glycine <=> ADP + Orthophosphate + 5'-Phosphoribosylglycinamide (R04144, EC 6.3.4.13). Catalysed by phosphoribosylamine---glycine ligase: purD (NLZ15_20825).
3) 5'-Phosphoribosylglycinamide => 5'-Phosphoribosyl-N-formylglycinamide. 10-Formyltetrahydrofolate + 5'-Phosphoribosylglycinamide <=> Tetrahydrofolate + 5'-Phosphoribosyl-N-formylglycinamide (R04325, EC 2.1.2.2). Catalysed by phosphoribosylglycinamide formyltransferase 1: purN (NLZ15_16165). Alternatively: Formate + ATP + 5'-Phosphoribosylglycinamide <=> ADP + Orthophosphate + 5'-Phosphoribosyl-N-formylglycinamide (R06974, EC 6.3.1.21). Catalysed by phosphoribosylglycinamide formyltransferase 2: purT (NLZ15_12955).
4) 5'-Phosphoribosyl-N-formylglycinamide => 2-(Formamido)-N1-(5'-phosphoribosyl)acetamidine. ATP + 5'-Phosphoribosyl-N-formylglycinamide + L-Glutamine + H2O <=> ADP + Orthophosphate + 2-(Formamido)-N1-(5'-phosphoribosyl)acetamidine + L-Glutamate (R04463, EC 6.3.5.3). Catalysed by phosphoribosylformylglycinamidine synthase: purL (NLZ15_05625).
5) 2-(Formamido)-N1-(5'-phosphoribosyl)acetamidine => Aminoimidazole ribotide. ATP + 2-(Formamido)-N1-(5'-phosphoribosyl)acetamidine <=> ADP + Orthophosphate + Aminoimidazole ribotide (R04208, EC 6.3.3.1). Catalysed by phosphoribosylformylglycinamidine cyclo-ligase: purM (NLZ15_16160).
6) Aminoimidazole ribotide => 5-Carboxyamino-1-(5-phospho-D-ribosyl)imidazole. ATP + Aminoimidazole ribotide + HCO3- <=> ADP + Orthophosphate + 5-Carboxyamino-1-(5-phospho-D-ribosyl)imidazole (R07404, EC 6.3.4.18). Catalysed by 5-(carboxyamino)imidazole ribonucleotide synthase: purK (NLZ15_05825).
7) 5-Carboxyamino-1-(5-phospho-D-ribosyl)imidazole <=> 1-(5-Phospho-D-ribosyl)-5-amino-4-imidazolecarboxylate (R07405, EC 5.4.99.18). Catalysed by 5-(carboxyamino)imidazole ribonucleotide mutase: purE (NLZ15_05830).
8) 1-(5-Phospho-D-ribosyl)-5-amino-4-imidazolecarboxylate <=> 1-(5'-Phosphoribosyl)-5-amino-4-(N-succinocarboxamide)-imidazole. ATP + 1-(5-Phospho-D-ribosyl)-5-amino-4-imidazolecarboxylate + L-Aspartate <=> ADP + Orthophosphate + 1-(5'-Phosphoribosyl)-5-amino-4-(N-succinocarboxamide)-imidazole (R04591, EC 6.3.2.6). Catalysed by phosphoribosylaminoimidazole-succinocarboxamide synthase: NLZ15_16105.
9) 1-(5'-Phosphoribosyl)-5-amino-4-(N-succinocarboxamide)-imidazole <=> 1-(5'-Phosphoribosyl)-5-amino-4-imidazolecarboxamide. 1-(5'-Phosphoribosyl)-5-amino-4-(N-succinocarboxamide)-imidazole <=> Fumarate + 1-(5'-Phosphoribosyl)-5-amino-4-imidazolecarboxamide (R04559, EC 4.3.2.2). Catalysed by adenylosuccinate lyase: purB (NLZ15_12455).
10) 1-(5'-Phosphoribosyl)-5-amino-4-imidazolecarboxamide => 1-(5'-Phosphoribosyl)-5-formamido-4-imidazolecarboxamide. 10-Formyltetrahydrofolate + 1-(5'-Phosphoribosyl)-5-amino-4-imidazolecarboxamide <=> Tetrahydrofolate + 1-(5'-Phosphoribosyl)-5-formamido-4-imidazolecarboxamide (R04560, EC 2.1.2.3). Catalysed by phosphoribosylaminoimidazolecarboxamide formyltransferase / IMP cyclohydrolase: purH (NLZ15_20820).
11) 1-(5'-Phosphoribosyl)-5-formamido-4-imidazolecarboxamide <=> IMP. IMP + H2O <=> 1-(5'-Phosphoribosyl)-5-formamido-4-imidazolecarboxamide (R01127, EC 3.5.4.10). Catalysed by phosphoribosylaminoimidazolecarboxamide formyltransferase / IMP cyclohydrolase: purH.

[Adenine ribonucleotide degradation, AMP => Urate (module M00958, complete in this genome)]
1) AMP => IMP. Reaction R00181. No gene is listed for this step.
2) IMP => Inosine. IMP + H2O <=> Inosine + Orthophosphate (R01126, EC 3.1.3.5, 3.1.3.-). Catalysed by 5'-nucleotidase: NLZ15_07000; 5'/3'-nucleotidase: surE (NLZ15_04355); 5'-nucleotidase / UDP-sugar diphosphatase: ushA (NLZ15_05715); GMP/IMP 5'-nucleotidase: yrfG (NLZ15_01555).
3) From the substrate of step 1: AMP => Adenosine. AMP + H2O <=> Adenosine + Orthophosphate (R00183, EC 3.1.3.5). Catalysed by 5'-nucleotidase: NLZ15_07000; 5'/3'-nucleotidase: surE; 5'-nucleotidase / UDP-sugar diphosphatase: ushA.
4) Adenosine => Inosine. Adenosine + H2O <=> Inosine + Ammonia (R01560, EC 3.5.4.4). Catalysed by adenosine deaminase: add (NLZ15_11710); purine-nucleoside/S-methyl-5'-thioadenosine phosphorylase / adenosine deaminase: yfiH (NLZ15_05435).
5) Inosine <=> Hypoxanthine. Inosine + Orthophosphate <=> Hypoxanthine + alpha-D-Ribose 1-phosphate (R01863, EC 2.4.2.1). Catalysed by purine-nucleoside phosphorylase: xapA (NLZ15_15835); purine-nucleoside phosphorylase: deoD (NLZ15_19070); purine-nucleoside/S-methyl-5'-thioadenosine phosphorylase / adenosine deaminase: yfiH; purine/pyrimidine-nucleoside phosphorylase: ppnP (NLZ15_16810).
6) Hypoxanthine => Xanthine. Hypoxanthine + NAD+ + H2O <=> Xanthine + NADH + H+ (R01768, EC 1.17.1.4). Catalysed by xanthine dehydrogenase molybdenum-binding subunit: xdhA (NLZ15_03890); xanthine dehydrogenase YagR molybdenum-binding subunit: NLZ15_11095; xanthine dehydrogenase YagS FAD-binding subunit: NLZ15_11090; xanthine dehydrogenase FAD-binding subunit: xdhB (NLZ15_03885); xanthine dehydrogenase iron-sulfur-binding subunit: xdhC (NLZ15_03880); xanthine dehydrogenase YagT iron-sulfur-binding subunit: paoA (NLZ15_11085).
7) Xanthine => Urate. Xanthine + NAD+ + H2O <=> Urate + NADH + H+ (R02103, EC 1.17.1.4). Catalysed by xanthine dehydrogenase molybdenum-binding subunit: xdhA; xanthine dehydrogenase YagR molybdenum-binding subunit: NLZ15_11095; xanthine dehydrogenase YagS FAD-binding subunit: NLZ15_11090; xanthine dehydrogenase FAD-binding subunit: xdhB; xanthine dehydrogenase iron-sulfur-binding subunit: xdhC; xanthine dehydrogenase YagT iron-sulfur-binding subunit: paoA.

[Guanine ribonucleotide biosynthesis, IMP => GDP,GTP (module M00050, complete in this genome)]
1) IMP => Xanthosine 5'-phosphate. IMP + NAD+ + H2O <=> Xanthosine 5'-phosphate + NADH + H+ (R01130, EC 1.1.1.205). Catalysed by IMP dehydrogenase: guaB (NLZ15_16195).
2) Xanthosine 5'-phosphate => GMP. ATP + Xanthosine 5'-phosphate + Ammonia <=> AMP + Diphosphate + GMP (R01230, EC 6.3.5.2). Catalysed by GMP synthase (glutamine-hydrolysing): NLZ15_10600, guaA (NLZ15_16190). Alternatively: ATP + Xanthosine 5'-phosphate + L-Glutamine + H2O <=> AMP + Diphosphate + GMP + L-Glutamate (R01231, EC 6.3.5.2). Catalysed by GMP synthase (glutamine-hydrolysing): NLZ15_10600, guaA.
3) GMP <=> GDP. ATP + GMP <=> ADP + GDP (R00332, EC 2.7.4.8). Catalysed by guanylate kinase: gmk (NLZ15_21890).
4) GDP <=> GTP. ATP + GDP <=> ADP + GTP (R00330, EC 2.7.4.6). Catalysed by nucleoside-diphosphate kinase: ndk (NLZ15_16245).

[Adenine ribonucleotide biosynthesis, IMP => ADP,ATP (module M00049, complete in this genome)]
1) IMP => N6-(1,2-Dicarboxyethyl)-AMP. GTP + IMP + L-Aspartate <=> GDP + Orthophosphate + N6-(1,2-Dicarboxyethyl)-AMP (R01135, EC 6.3.4.4). Catalysed by adenylosuccinate synthase: NLZ15_19985.
2) N6-(1,2-Dicarboxyethyl)-AMP => AMP. N6-(1,2-Dicarboxyethyl)-AMP <=> Fumarate + AMP (R01083, EC 4.3.2.2). Catalysed by adenylosuccinate lyase: purB.
3) AMP <=> ADP. ATP + AMP <=> 2 ADP (R00127, EC 2.7.4.3). Catalysed by adenylate kinase: adk (NLZ15_05690).
4) ADP <=> ATP. ATP + NDP <=> ADP + Nucleoside triphosphate (R00331, EC 2.7.4.6). Catalysed by nucleoside-diphosphate kinase: ndk.

[Deoxyribonucleotide biosynthesis, ADP/GDP/CDP/UDP => dATP/dGTP/dCTP/dUTP (module M00053, complete in this genome)]
1) ADP => dADP. dADP + Thioredoxin disulfide + H2O <=> Thioredoxin + ADP (R02017, EC 1.17.4.1). Catalysed by ribonucleoside-diphosphate reductase alpha chain: nrdE (NLZ15_04530), nrdA (NLZ15_15180); ribonucleoside-diphosphate reductase beta chain: nrdF (NLZ15_04525), nrdB (NLZ15_15185).
2) dADP <=> dATP. ATP + dADP <=> ADP + dATP (R01137, EC 2.7.4.6). Catalysed by nucleoside-diphosphate kinase: ndk.
3) New starting compound: GDP => dGDP. dGDP + Thioredoxin disulfide + H2O <=> GDP + Thioredoxin (R02019, EC 1.17.4.1). Catalysed by ribonucleoside-diphosphate reductase alpha chain: nrdE, nrdA; ribonucleoside-diphosphate reductase beta chain: nrdF, nrdB.
4) dGDP <=> dGTP. ATP + dGDP <=> ADP + dGTP (R01857, EC 2.7.4.6). Catalysed by nucleoside-diphosphate kinase: ndk.
5) New starting compound: CDP => dCDP. dCDP + Thioredoxin disulfide + H2O <=> Thioredoxin + CDP (R02024, EC 1.17.4.1). Catalysed by ribonucleoside-diphosphate reductase alpha chain: nrdE, nrdA; ribonucleoside-diphosphate reductase beta chain: nrdF, nrdB.
6) dCDP => dCTP. ATP + dCDP <=> ADP + dCTP (R02326, EC 2.7.4.6). Catalysed by nucleoside-diphosphate kinase: ndk.
7) New starting compound: UDP => dUDP. dUDP + Thioredoxin disulfide + H2O <=> Thioredoxin + UDP (R02018, EC 1.17.4.1). Catalysed by ribonucleoside-diphosphate reductase alpha chain: nrdE, nrdA; ribonucleoside-diphosphate reductase beta chain: nrdF, nrdB.
8) dUDP => dUTP. ATP + dUDP <=> ADP + dUTP (R02331, EC 2.7.4.6). Catalysed by nucleoside-diphosphate kinase: ndk.

[Guanine ribonucleotide degradation, GMP => Urate (module M00959, complete in this genome)]
1) GMP => Guanosine. GMP + H2O <=> Guanosine + Orthophosphate (R01227, EC 3.1.3.5, 3.1.3.-). Catalysed by 5'-nucleotidase: NLZ15_07000; 5'/3'-nucleotidase: surE; 5'-nucleotidase / UDP-sugar diphosphatase: ushA; GMP/IMP 5'-nucleotidase: yrfG.
2) Guanosine <=> Guanine. Guanosine + Orthophosphate <=> Guanine + alpha-D-Ribose 1-phosphate (R02147, EC 2.4.2.1). Catalysed by purine-nucleoside phosphorylase: xapA; purine-nucleoside phosphorylase: deoD; purine-nucleoside/S-methyl-5'-thioadenosine phosphorylase / adenosine deaminase: yfiH; purine/pyrimidine-nucleoside phosphorylase: ppnP.
3) Guanine => Xanthine. Guanine + H2O <=> Xanthine + Ammonia (R01676, EC 3.5.4.3). Catalysed by guanine deaminase: guaD (NLZ15_03805).
4) Xanthine => Urate. Reaction R02103 (xdhA, NLZ15_11095, NLZ15_11090, xdhB, xdhC, paoA), as in step 7 of module M00958.

[Further reactions]
* D-Ribose 5-phosphate => 5-Phospho-alpha-D-ribose 1-diphosphate. ATP + D-Ribose 5-phosphate <=> AMP + 5-Phospho-alpha-D-ribose 1-diphosphate (R01049, EC 2.7.6.1). Catalysed by ribose-phosphate pyrophosphokinase: prs (NLZ15_09295).
* 1-(5'-Phosphoribosyl)-5-amino-4-imidazolecarboxamide <=> 5-Amino-4-imidazolecarboxyamide. 1-(5'-Phosphoribosyl)-5-amino-4-imidazolecarboxamide + Diphosphate <=> 5-Amino-4-imidazolecarboxyamide + 5-Phospho-alpha-D-ribose 1-diphosphate (R04378, EC 2.4.2.7). Catalysed by adenine phosphoribosyltransferase: apt (NLZ15_05665).
* AMP => Adenine. AMP + H2O <=> Adenine + D-Ribose 5-phosphate (R00182, EC 3.2.2.4). Catalysed by AMP nucleosidase: NLZ15_08095; pyrimidine/purine-5'-nucleotide nucleosidase: ppnN (NLZ15_04160).
* Adenine => Hypoxanthine. Adenine + H2O <=> Hypoxanthine + Ammonia (R01244, EC 3.5.4.2). Catalysed by adenine deaminase: adeD (NLZ15_07565).
* Hypoxanthine => IMP. IMP + Diphosphate <=> Hypoxanthine + 5-Phospho-alpha-D-ribose 1-diphosphate (R01132, EC 2.4.2.8). Catalysed by hypoxanthine phosphoribosyltransferase: hpt (NLZ15_18160).
* Adenine <=> Deoxyadenosine. Deoxyadenosine + Orthophosphate <=> Adenine + 2-Deoxy-D-ribose 1-phosphate (R02557, EC 2.4.2.1). Catalysed by purine-nucleoside phosphorylase: xapA; purine-nucleoside phosphorylase: deoD.
* dAMP <=> dADP. ATP + dAMP <=> ADP + dADP (R01547, EC 2.7.4.3). Catalysed by adenylate kinase: adk.
* dAMP <=> Deoxyadenosine. dAMP + H2O <=> Deoxyadenosine + Orthophosphate (R02088, EC 3.1.3.5, 3.1.3.89). Catalysed by 5'-nucleotidase: NLZ15_07000; 5'/3'-nucleotidase: surE; 5'-deoxynucleotidase: yfbR (NLZ15_15375); 5'-nucleotidase / UDP-sugar diphosphatase: ushA.
* Deoxyadenosine => Deoxyinosine. Deoxyadenosine + H2O <=> Deoxyinosine + Ammonia (R02556, EC 3.5.4.4). Catalysed by adenosine deaminase: add.
* Deoxyinosine <=> Hypoxanthine. Deoxyinosine + Orthophosphate <=> Hypoxanthine + 2-Deoxy-D-ribose 1-phosphate (R02748, EC 2.4.2.1). Catalysed by purine-nucleoside phosphorylase: xapA; purine-nucleoside phosphorylase: deoD.
* AMP <=> Adenine. AMP + Diphosphate <=> Adenine + 5-Phospho-alpha-D-ribose 1-diphosphate (R00190, EC 2.4.2.7). Catalysed by adenine phosphoribosyltransferase: apt.
* Inosine <=> IMP. ATP + Inosine <=> ADP + IMP (R01131, EC 2.7.1.73). Catalysed by inosine kinase: NLZ15_05700.
* Adenosine <=> Adenine. Adenosine + Orthophosphate <=> Adenine + alpha-D-Ribose 1-phosphate (R01561, EC 2.4.2.1). Catalysed by purine-nucleoside phosphorylase: xapA; purine-nucleoside phosphorylase: deoD; purine-nucleoside/S-methyl-5'-thioadenosine phosphorylase / adenosine deaminase: yfiH; purine/pyrimidine-nucleoside phosphorylase: ppnP.
* Xanthine => Xanthosine 5'-phosphate. Xanthosine 5'-phosphate + Diphosphate <=> Xanthine + 5-Phospho-alpha-D-ribose 1-diphosphate (R02142, EC 2.4.2.22, 2.4.2.8). Catalysed by hypoxanthine phosphoribosyltransferase: hpt; xanthine phosphoribosyltransferase: gpt (NLZ15_17660).
* Xanthosine 5'-phosphate => Xanthosine. Xanthosine 5'-phosphate + H2O <=> Xanthosine + Orthophosphate (R02719, EC 3.1.3.5). Catalysed by 5'-nucleotidase: NLZ15_07000; 5'/3'-nucleotidase: surE; 5'-nucleotidase / UDP-sugar diphosphatase: ushA.
* Xanthosine <=> Xanthine. Xanthosine + Orthophosphate <=> Xanthine + alpha-D-Ribose 1-phosphate (R02297, EC 2.4.2.1). Catalysed by purine-nucleoside phosphorylase: xapA; purine-nucleoside phosphorylase: deoD; purine/pyrimidine-nucleoside phosphorylase: ppnP.
* Carbamoyl phosphate => HCO3- + Ammonia. ATP + Ammonia + HCO3- <=> ADP + Carbamoyl phosphate + H2O (R00150, EC 2.7.2.2). Catalysed by carbamate kinase: NLZ15_00690, arcC (NLZ15_03850), NLZ15_07980, arcC (NLZ15_09865).
* (S)-Ureidoglycine => Glycine + Oxalureate. (S)-Ureidoglycine + Glyoxylate <=> Glycine + Oxalureate (R10908, EC 2.6.1.112). Catalysed by (S)-ureidoglycine---glyoxylate transaminase: NLZ15_17740.
* P1,P4-Bis(5'-adenosyl)tetraphosphate => ADP. P1,P4-Bis(5'-adenosyl)tetraphosphate + H2O <=> 2 ADP (R00125, EC 3.6.1.41). Catalysed by bis(5'-nucleosyl)-tetraphosphatase (symmetrical): apaH (NLZ15_03260).
* ATP => AMP. ATP + H2O <=> AMP + Diphosphate (R00087, EC 3.6.1.9). Catalysed by nucleoside triphosphate diphosphatase: mazG (NLZ15_04255).
* ATP => 3',5'-Cyclic AMP. ATP <=> 3',5'-Cyclic AMP + Diphosphate (R00089, EC 4.6.1.1). Catalysed by adenylate cyclase, class 1: cyaA (NLZ15_21240).
* 3',5'-Cyclic AMP => AMP. 3',5'-Cyclic AMP + H2O <=> AMP (R00191, EC 3.1.4.53). Catalysed by 3',5'-cyclic-AMP phosphodiesterase: cpdA (NLZ15_18640).
* ATP => dATP. ATP + Formate <=> dATP + CO2 + H2O (R11634, EC 1.1.98.6). Catalysed by ribonucleoside-triphosphate reductase (formate): nrdD (NLZ15_02385).
* GMP => IMP. IMP + Ammonia + NADP+ <=> GMP + NADPH + H+ (R01134, EC 1.7.1.7). Catalysed by GMP reductase: NLZ15_18290.
* GMP <=> Guanosine. ATP + Guanosine <=> ADP + GMP (R01228, EC 2.7.1.73). Catalysed by inosine kinase: NLZ15_05700.
* Guanine => GMP. GMP + Diphosphate <=> Guanine + 5-Phospho-alpha-D-ribose 1-diphosphate (R01229, EC 2.4.2.22, 2.4.2.8). Catalysed by hypoxanthine phosphoribosyltransferase: hpt; xanthine phosphoribosyltransferase: gpt.
* dGTP => dGMP. dGTP + H2O <=> dGMP + Diphosphate (R01855, EC 3.6.1.-). Catalysed by XTP/dITP diphosphohydrolase: NLZ15_03500.
* dGMP <=> Deoxyguanosine. dGMP + H2O <=> Deoxyguanosine + Orthophosphate (R01968, EC 3.1.3.5, 3.1.3.89). Catalysed by 5'-nucleotidase: NLZ15_07000; 5'/3'-nucleotidase: surE; 5'-deoxynucleotidase: yfbR; 5'-nucleotidase / UDP-sugar diphosphatase: ushA.
* dGMP <=> dGDP. ATP + dGMP <=> ADP + dGDP (R02090, EC 2.7.4.8). Catalysed by guanylate kinase: gmk.
* N6-Succino-2-amino-2'-deoxyadenylate => dZMP. N6-Succino-2-amino-2'-deoxyadenylate <=> dZMP + Fumarate (R12851, EC 4.3.2.2). Catalysed by adenylosuccinate lyase: purB.
* dZMP => dZDP. dZMP + ATP <=> dZDP + ADP (R12852, EC 2.7.4.8). Catalysed by guanylate kinase: gmk.
* dZDP => dZTP. dZDP + ATP <=> dZTP + ADP (R12853, EC 2.7.4.6). Catalysed by nucleoside-diphosphate kinase: ndk.
* Deoxyguanosine <=> Guanine. Deoxyguanosine + Orthophosphate <=> Guanine + 2-Deoxy-D-ribose 1-phosphate (R01969, EC 2.4.2.1). Catalysed by purine-nucleoside phosphorylase: xapA; purine-nucleoside phosphorylase: deoD.
* dGTP => Deoxyguanosine. dGTP + H2O <=> Deoxyguanosine + Triphosphate (R01856, EC 3.1.5.1). Catalysed by dGTPase: dgt (NLZ15_18010).
* GTP => GMP. GTP + H2O <=> GMP + Diphosphate (R00426, EC 3.6.1.9). Catalysed by nucleoside triphosphate diphosphatase: mazG.
* GTP => Guanosine 3'-diphosphate 5'-triphosphate. ATP + GTP <=> AMP + Guanosine 3'-diphosphate 5'-triphosphate (R00429, EC 2.7.6.5). Catalysed by GTP pyrophosphokinase: relA (NLZ15_04250); GTP diphosphokinase / guanosine-3',5'-bis(diphosphate) 3'-diphosphatase: spoT (NLZ15_21900).
* Guanosine 3'-diphosphate 5'-triphosphate <=> Guanosine 3',5'-bis(diphosphate). Guanosine 3'-diphosphate 5'-triphosphate + H2O <=> Guanosine 3',5'-bis(diphosphate) + Orthophosphate (R03409, EC 3.6.1.11, 3.6.1.40). Catalysed by exopolyphosphatase / guanosine-5'-triphosphate,3'-diphosphate pyrophosphatase: ppx (NLZ15_16175), gppA (NLZ15_21355).
* Guanosine 3',5'-bis(diphosphate) <=> GDP. Guanosine 3',5'-bis(diphosphate) + H2O <=> GDP + Diphosphate (R00336, EC 3.1.7.2). Catalysed by GTP diphosphokinase / guanosine-3',5'-bis(diphosphate) 3'-diphosphatase: spoT.
* GTP => 3',5'-Cyclic GMP. GTP <=> 3',5'-Cyclic GMP + Diphosphate (R00434, EC 4.6.1.1). Catalysed by adenylate cyclase, class 1: cyaA.
* GTP => dGTP. GTP + Formate <=> dGTP + CO2 + H2O (R11633, EC 1.1.98.6). Catalysed by ribonucleoside-triphosphate reductase (formate): nrdD.
* ITP => IDP. ITP + H2O <=> IDP + Orthophosphate (R00719, EC 3.6.1.73). Catalysed by inosine/xanthosine triphosphatase: yjjX (NLZ15_02825).
* IDP <=> ITP. ATP + IDP <=> ADP + ITP (R00722, EC 2.7.4.6). Catalysed by nucleoside-diphosphate kinase: ndk.
* ITP => IMP. ITP + H2O <=> IMP + Diphosphate (R00720, EC 3.6.1.66). Catalysed by XTP/dITP diphosphohydrolase: NLZ15_03500; nucleoside triphosphate diphosphatase: mazG.
* ADP-ribose => D-Ribose 5-phosphate. ADP-ribose + H2O <=> AMP + D-Ribose 5-phosphate (R01054, EC 3.6.1.13, 3.6.1.-). Catalysed by ADP-ribose diphosphatase: nudF (NLZ15_18650); ADP compounds hydrolase: nudE (NLZ15_01565).
* alpha-D-Ribose 1-phosphate <=> D-Ribose 5-phosphate (R01057, EC 5.4.2.2, 5.4.2.7). Catalysed by phosphoglucomutase: pgm (NLZ15_07060); phosphopentomutase: deoB (NLZ15_19075).
* XTP => Xanthosine 5'-phosphate. XTP + H2O <=> Xanthosine 5'-phosphate + Diphosphate (R02720, EC 3.6.1.66). Catalysed by XTP/dITP diphosphohydrolase: NLZ15_03500.
* dIDP <=> dITP. ATP + dIDP <=> ADP + dITP (R03530, EC 2.7.4.6). Catalysed by nucleoside-diphosphate kinase: ndk.
* dITP => 2'-Deoxyinosine 5'-phosphate. dITP + H2O <=> 2'-Deoxyinosine 5'-phosphate + Diphosphate (R03531, EC 3.6.1.66). Catalysed by XTP/dITP diphosphohydrolase: NLZ15_03500.
* 2',3'-Cyclic AMP => 3'-AMP. 2',3'-Cyclic AMP + H2O <=> 3'-AMP (R03537, EC 3.1.4.16). Catalysed by 2',3'-cyclic-nucleotide 2'-phosphodiesterase / 3'-nucleotidase: NLZ15_19870.
* 3'-AMP => Adenosine. 3'-AMP + H2O <=> Adenosine + Orthophosphate (R01562, EC 3.1.3.6). Catalysed by 2',3'-cyclic-nucleotide 2'-phosphodiesterase / 3'-nucleotidase: NLZ15_19870; 5'/3'-nucleotidase: surE.
* 2',3'-Cyclic GMP => Guanosine 3'-phosphate. 2',3'-Cyclic GMP + H2O <=> Guanosine 3'-phosphate (R05135, EC 3.1.4.16). Catalysed by 2',3'-cyclic-nucleotide 2'-phosphodiesterase / 3'-nucleotidase: NLZ15_19870.
* Guanosine 3'-phosphate => Guanosine. Guanosine 3'-phosphate + H2O <=> Guanosine + Orthophosphate (R02148, EC 3.1.3.6). Catalysed by 2',3'-cyclic-nucleotide 2'-phosphodiesterase / 3'-nucleotidase: NLZ15_19870; 5'/3'-nucleotidase: surE.
* Sulfate => Adenylyl sulfate. ATP + Sulfate <=> Diphosphate + Adenylyl sulfate (R00529, EC 2.7.7.4). Catalysed by sulfate adenylyltransferase subunit 1: cysN (NLZ15_04320); sulfate adenylyltransferase subunit 2: cysD (NLZ15_04315).
* Adenylyl sulfate => 3'-Phosphoadenylyl sulfate. ATP + Adenylyl sulfate <=> ADP + 3'-Phosphoadenylyl sulfate (R00509, EC 2.7.1.25). Catalysed by adenylylsulfate kinase: cysC (NLZ15_04325).

[Compounds on the reference map, across all species]
ATP; ADP; CO2; Ammonia; AMP; GDP; Glycine; DNA; GTP; RNA; Glyoxylate; 3'-Phosphoadenylyl sulfate; Adenosine 3',5'-bisphosphate; Sulfate; L-Glutamine; ITP; Urea; IDP; D-Ribose 5-phosphate; 5-Phospho-alpha-D-ribose 1-diphosphate; IMP; dATP; GMP; Adenine; Carbamoyl phosphate; dADP; Oxalate; Adenosine; Adenylyl sulfate; Guanine; Hypoxanthine; dGTP; HCO3-; Inosine; ADP-ribose; Deoxyguanosine; dAMP; dGDP; dGMP; Urate; Xanthine; Guanosine; Allantoate; Deoxyadenosine; 3',5'-Cyclic AMP; (S)-Ureidoglycolate; alpha-D-Ribose 1-phosphate; Xanthosine 5'-phosphate; XTP; Oxalureate; 3',5'-Cyclic GMP; Guanosine 3',5'-bis(diphosphate); P1,P4-Bis(5'-adenosyl)tetraphosphate; P1,P4-Bis(5'-guanosyl) tetraphosphate; dIDP; dITP; 3'-AMP; Oxamate; Xanthosine; (S)-Ureidoglycine; (R)(-)-Allantoin; (S)-Allantoin; 2',3'-Cyclic AMP; N-Formiminoglycine; 5-Phosphoribosylamine; Aminoimidazole ribotide; Adenosine tetraphosphate; Inosine 5'-tetraphosphate; N6-(1,2-Dicarboxyethyl)-AMP; 5'-Phosphoribosylglycinamide; 5-Amino-4-imidazolecarboxyamide; 5'-Phosphoribosyl-N-formylglycinamide; P1,P4-Bis(5'-xanthosyl) tetraphosphate; Guanosine 3'-diphosphate 5'-triphosphate; 2-(Formamido)-N1-(5'-phosphoribosyl)acetamidine; 1-(5'-Phosphoribosyl)-5-amino-4-imidazolecarboxamide; 1-(5'-Phosphoribosyl)-5-formamido-4-imidazolecarboxamide; 1-(5-Phospho-D-ribosyl)-5-amino-4-imidazolecarboxylate; 1-(5'-Phosphoribosyl)-5-amino-4-(N-succinocarboxamide)-imidazole; 5-Aminoimidazole; Deoxyinosine; Urate-3-ribonucleoside; 5-Ureido-4-imidazole carboxylate; 5-Amino-4-imidazole carboxylate; Acetyl adenylate; Guanosine 3'-phosphate; 2',3'-Cyclic GMP; Imidazolone; 2'-Deoxyinosine 5'-phosphate; P1,P3-Bis(5'-adenosyl) triphosphate; 5'-Benzoylphosphoadenosine; 5'-Butyrylphosphoinosine; 5-Hydroxyisourate; 5-Hydroxy-2-oxo-4-ureido-2,5-dihydro-1H-imidazole-5-carboxylate; 5-Carboxyamino-1-(5-phospho-D-ribosyl)imidazole; N6-Succino-2-amino-2'-deoxyadenylate; dZMP; dZDP; dZTP; 8-Hydroxyadenine; 2,8-Dihydroxyadenine

[Modules complete in this genome]
* De novo purine biosynthesis, PRPP + glutamine => IMP (M00048)
* Adenine ribonucleotide biosynthesis, IMP => ADP,ATP (M00049)
* Guanine ribonucleotide biosynthesis, IMP => GDP,GTP (M00050)
* Deoxyribonucleotide biosynthesis, ADP/GDP/CDP/UDP => dATP/dGTP/dCTP/dUTP (M00053)
* PRPP biosynthesis, ribose-5P => PRPP (M00005)
* Guanine ribonucleotide degradation, GMP => Urate (M00959)
* Adenine ribonucleotide degradation, AMP => Urate (M00958)

[Related pathways]
* Pentose phosphate pathway; Arginine biosynthesis; Alanine, aspartate and glutamate metabolism; Glycine, serine and threonine metabolism; Histidine metabolism; Glyoxylate and dicarboxylate metabolism; Thiamine metabolism; Riboflavin metabolism; Folate biosynthesis
